EMBL GEMs Marinococcus halotolerans DSM 16375: Aromatic Acid Breakdown
Organism: Marinococcus halotolerans DSM 16375
3 reactions and 2 genes.
The model file names no subsystems; reactions are grouped by the subsystem or pathway that their identifiers have in BiGG, VMH, KEGG or MetaCyc, so a group may be only a fragment of its pathway.

1. HPA permease
   H+ [periplasm] + 3 Hydroxyphenylacetic acid [periplasm] => H+ [cytosol] + 3 Hydroxyphenylacetic acid [cytosol]
   Genes: WP_022794650.1

2. HPA monooxygenase, EC 1.14.14.9
   H+ + Nicotinamide adenine dinucleotide - reduced + O2 + 3 Hydroxyphenylacetic acid => H2O + Nicotinamide adenine dinucleotide + 3-4-Dihydroxyphenylacetate  (cytosol)

3. Phenylacetic acid transport via outer membrane porin
   Phenylacetic acid [extracellular space] <=> Phenylacetic acid [periplasm]
   Genes: WP_022792562.1